Organism: Solanum lycopersicum
Source: LycoCyc Gramene table (computationally predicted pathway/genome database)

Reaction steps:
1. an [HPr protein]-Nπ-phospho-L-histidine [in] + D-mannopyranose [out] => D-mannopyranose 6-phosphate [in] + an [HPr]-L-histidine [in] (EC 2.7.1.191; location: inner membrane (sensu Gram-negative Bacteria))
   no enzyme is linked to this step in the database
2. D-mannopyranose 6-phosphate <=> β-D-fructofuranose 6-phosphate (EC 5.3.1.8)
   enzyme: mannose-6-phosphate isomerase, encoded by SGN-U569180, SGN-U576695, SGN-U563760, SGN-U572801, SGN-U574327

Genes (5): SGN-U569180, SGN-U576695, SGN-U563760, SGN-U572801, SGN-U574327

The pathway described above is: D-mannose degradation

Identifier: MANNCAT-PWY
Pathway class: D-Mannose-Degradation
Linked pathways: β-D-fructofuranose 6-phosphate -> glycolysis II (from fructose 6-phosphate)
Evidence in the reference record: experimental

Summary (from the reference record of this pathway):
Note: The existence of this pathway has been computationally predicted in more than one plant species. The set of predicted target species can be identified by clicking on the computer icon in the upper right corner of the pathway page and reading the CURATOR11 references. Preliminary reviews by PMN curators, based on various criteria, indicate that the pathway might be relevant in the predicted target species. Nevertheless, experimental evidence to support the existence of this pathway in these species was not found through a literature scan. General Information: There is no convincing evidence for the occurence of free mannose in plants other than during the breakdown of reserve mannans of seeds and the storage mannans of certain vegetative organs. Release of free mannose from storage polymers requires the cooperative activity of α-glycosidases, β-mannanases and β-mannosidases (for review, see ). Nevertheless, D-mannose is a common constituent of carbohydrates and glycoproteins in the cell wall. Following a study of two hexokinases (HKs) in spinach (hexokinases I and II), which were shown to have very low apparent Km values for mannose and high mannokinase activity, it was postulated that those enzymes might contribute to an apparent lack of free mannose in green leaves. In general, mannose is transported into the cell and phosphorylated by HK with an efficiency comparable to glucose. However, the metabolism of α-D-mannose 6-phosphate by either hexose phosphate isomerase (as depicted in this pathway; EC 5.3.1.8) or hexose-6-phosphate dehydrogenase is inefficient (for review, see [PMID 7827498]).
